MapMan bin: RNA processing > organelle machinery > pre-mRNA splicing
Species: Carica papaya
Database: MapMan bin assignment (PLAZA 5.0)
Identifier: 16.11.4
Parent bin: RNA processing > organelle machinery
Child terms with annotated genes: RNA processing > organelle machinery > pre-mRNA splicing > plastidial RNA splicing (15); RNA processing > organelle machinery > pre-mRNA splicing > mitochondrial RNA splicing (22)

RNA processing > organelle machinery > pre-mRNA splicing > plastidial RNA splicing (15):
- Cpa.g.sc5.353
- Cpa.g.sc58.44
- Cpa.g.sc115.26
- Cpa.g.sc40.34
- Cpa.g.sc69.74
- Cpa.g.sc273.8
- Cpa.g.sc5.319
- Cpa.g.sc6.46
- Cpa.g.sc170.50
- Cpa.g.sc48.234
- Cpa.g.sc62.53
- Cpa.g.sc170.56
- Cpa.g.sc13.21
- Cpa.g.sc81.55
- Cpa.g.sc177.10

RNA processing > organelle machinery > pre-mRNA splicing > mitochondrial RNA splicing (22):
- Cpa.g.c28389.1
- Cpa.g.sc1.94
- Cpa.g.sc116.47
- Cpa.g.sc151.12
- Cpa.g.sc161.31
- Cpa.g.sc166.10
- Cpa.g.sc166.11
- Cpa.g.sc18.168
- Cpa.g.sc193.15
- Cpa.g.sc209.4
- Cpa.g.sc209.6
- Cpa.g.sc25.26
- Cpa.g.sc29.6
- Cpa.g.sc2900.3
- Cpa.g.sc33.110
- Cpa.g.sc332.5
- Cpa.g.sc42.164
- Cpa.g.sc53.103
- Cpa.g.sc68.20
- Cpa.g.sc8.104
- Cpa.g.sc8.303
- Cpa.g.sc97.16
